A KEGG organism pathway
Organism: Yersinia pestis CO92 (biovar Orientalis) (Prokaryotes > Bacteria > Enterobacteria > Yersinia)
Projected from a reference pathway through KEGG orthologs, so not all of it need apply to this organism.

## Reaction sequence 1 (genes listed for only part of it)
1) L-Glutamate => 4-Aminobutanoate. Reaction R00261. No gene is listed for this step.
2) 4-Aminobutanoate <=> Succinate semialdehyde. 4-Aminobutanoate + 2-Oxoglutarate <=> Succinate semialdehyde + L-Glutamate (R01648, EC 2.6.1.19). Catalysed by 4-aminobutyrate aminotransferase: gabT (YPO2844).
3) Succinate semialdehyde => Succinate. Succinate semialdehyde + NAD+ + H2O <=> Succinate + NADH + H+ (R00713, EC 1.2.1.16). Catalysed by succinate-semialdehyde dehydrogenase / glutarate-semialdehyde dehydrogenase: YPO1290. Alternatively: Succinate semialdehyde + NADP+ + H2O <=> Succinate + NADPH + H+ (R00714, EC 1.2.1.16, 1.2.1.79). Catalysed by succinate-semialdehyde dehydrogenase / glutarate-semialdehyde dehydrogenase: YPO1290.

## Further reactions
  Acetoacetyl-CoA + Acetyl-CoA => (S)-3-Hydroxy-3-methylglutaryl-CoA. (S)-3-Hydroxy-3-methylglutaryl-CoA + CoA <=> Acetyl-CoA + H2O + Acetoacetyl-CoA (R01978, EC 2.3.3.10). Catalysed by hydroxymethylglutaryl-CoA synthase: YPO1457.
  Succinate <=> Fumarate. Quinone + Succinate <=> Hydroquinone + Fumarate (R02164, EC 1.3.5.1). Catalysed by succinate dehydrogenase flavoprotein subunit: sdhA (YPO1111); succinate dehydrogenase iron-sulfur subunit: sdhB (YPO1112); succinate dehydrogenase cytochrome b subunit: cybA (YPO1109); succinate dehydrogenase membrane anchor subunit: sdhD (YPO1110); succinate dehydrogenase flavoprotein subunit: b4154 (YPO0360); succinate dehydrogenase iron-sulfur subunit: b4153 (YPO0359); succinate dehydrogenase subunit C: b4152 (YPO0358); succinate dehydrogenase subunit D: b4151 (YPO0357).
  (R)-Malate <=> Pyruvate. (R)-Malate + NAD+ <=> Pyruvate + CO2 + NADH + H+ (R00215, EC 1.1.1.83). Catalysed by tartrate dehydrogenase/decarboxylase / D-malate dehydrogenase: YPO2496.
  Pyruvate => Acetyl-CoA. Acetyl-CoA + Formate <=> CoA + Pyruvate (R00212, EC 2.3.1.54). Catalysed by formate C-acetyltransferase: pfl (YPO1383).
  Pyruvate => (S)-2-Acetolactate. (S)-2-Acetolactate + CO2 <=> 2 Pyruvate (R00226, EC 2.2.1.6). Catalysed by acetolactate synthase I/II/III large subunit: ilvI (YPO0539), ilvB (YPO2293), ilvG (YPO3901); acetolactate synthase I/III small subunit: ilvH (YPO0540), ilvN (YPO2294); acetolactate synthase II small subunit: ilvM (YPO3900).
  Pyruvate => Acetyl-CoA. 2 Reduced ferredoxin + Acetyl-CoA + CO2 + 2 H+ <=> 2 Oxidized ferredoxin + Pyruvate + CoA (R01196, EC 1.2.7.1). Catalysed by pyruvate-ferredoxin/flavodoxin oxidoreductase: nifJ (YPO2334).
  Butanal => Butanoyl-CoA. Butanal + CoA + NAD+ <=> Butanoyl-CoA + NADH + H+ (R01172, EC 1.2.1.10). Catalysed by acetaldehyde dehydrogenase / alcohol dehydrogenase: adhE (YPO2180).
  Crotonoyl-CoA => Butanoyl-CoA. Butanoyl-CoA + NAD+ <=> Crotonoyl-CoA + NADH + H+ (R01171, EC 1.3.1.44). Catalysed by enoyl-[acyl-carrier protein] reductase / trans-2-enoyl-CoA reductase (NAD+): YPO4104.
  Crotonoyl-CoA <=> (S)-3-Hydroxybutanoyl-CoA. (S)-3-Hydroxybutanoyl-CoA <=> Crotonoyl-CoA + H2O (R03026, EC 4.2.1.17). Catalysed by 3-hydroxyacyl-CoA dehydrogenase / enoyl-CoA hydratase / 3-hydroxybutyryl-CoA epimerase: faoA (YPO2747); 3-hydroxyacyl-CoA dehydrogenase / enoyl-CoA hydratase / 3-hydroxybutyryl-CoA epimerase / enoyl-CoA isomerase: fadB (YPO3766).
  (S)-3-Hydroxybutanoyl-CoA <=> Acetoacetyl-CoA. (S)-3-Hydroxybutanoyl-CoA + NAD+ <=> Acetoacetyl-CoA + NADH + H+ (R01975, EC 1.1.1.35). Catalysed by 3-hydroxyacyl-CoA dehydrogenase / enoyl-CoA hydratase / 3-hydroxybutyryl-CoA epimerase: faoA; 3-hydroxyacyl-CoA dehydrogenase / enoyl-CoA hydratase / 3-hydroxybutyryl-CoA epimerase / enoyl-CoA isomerase: fadB.
  (S)-3-Hydroxybutanoyl-CoA <=> (R)-3-Hydroxybutanoyl-CoA (R03276, EC 5.1.2.3). Catalysed by 3-hydroxyacyl-CoA dehydrogenase / enoyl-CoA hydratase / 3-hydroxybutyryl-CoA epimerase: faoA; 3-hydroxyacyl-CoA dehydrogenase / enoyl-CoA hydratase / 3-hydroxybutyryl-CoA epimerase / enoyl-CoA isomerase: fadB.

## Compounds on the reference map, across all species
Pyruvate; Acetyl-CoA; L-Glutamate; 2-Oxoglutarate; Succinate; Succinyl-CoA; Fumarate; Methanol; Butanoyl-CoA; Acetoacetate; Acetone; Succinate semialdehyde; Butanoic acid; Acetoacetyl-CoA; 4-Aminobutanoate; (S)-3-Hydroxy-3-methylglutaryl-CoA; (R)-Malate; Diacetyl; (R)-Acetoin; Crotonoyl-CoA; 4-Hydroxybutanoic acid; (R)-3-Hydroxybutanoate; (S)-3-Hydroxybutanoyl-CoA; Maleic acid; Butanal; (S)-Acetoin; Propan-2-ol; Vinylacetyl-CoA; Glutaconyl-1-CoA; Butanoylphosphate; 2-Hydroxyglutarate; (R,R)-Butane-2,3-diol; (S,S)-Butane-2,3-diol; 2-Hydroxyglutaryl-CoA; (R)-3-Hydroxybutanoyl-CoA; (R)-3-((R)-3-Hydroxybutanoyloxy)butanoate; (S)-2-Acetolactate; 1-Butanol; Poly-beta-hydroxybutyrate; 3-Butynoate; 3-Butyn-1-al; 3-Butyn-1-ol; 4-Hydroxybutyryl-CoA; Methyl acetate; meso-2,3-Butanediol; Propane; Butane

This pathway is Butanoate metabolism - Yersinia pestis CO92 (biovar Orientalis).
KEGG pathway ype00650
Class: Metabolism > Carbohydrate metabolism

## Related pathways
  Glycolysis / Gluconeogenesis; Citrate cycle (TCA cycle); Alanine, aspartate and glutamate metabolism; Arginine and proline metabolism; Pyruvate metabolism; Vitamin B6 metabolism
